# Fructose and mannose metabolism - Paracoccidioides brasiliensis
KEGG pathway pbn00051
Organism: Paracoccidioides brasiliensis (Eukaryotes > Fungi > Ascomycetes > Eurotiomycetes)
The steps and any description are KEGG's general ones. This genome's genes are matched to them by orthology.
Class: Metabolism > Carbohydrate metabolism

GDP-Man biosynthesis, Man => GDP-Man (module M01015, complete in this genome)
1. D-Mannose => D-Mannose 6-phosphate. ATP + D-Mannose <=> ADP + D-Mannose 6-phosphate (R01326, EC 2.7.1.1). Catalysed by hexokinase: PADG_03813, PADG_00393, PADG_07950.
2. D-Mannose 6-phosphate <=> D-Mannose 1-phosphate (R01818, EC 5.4.2.8). Catalysed by phosphomannomutase: PADG_03943.
3. D-Mannose 1-phosphate => GDP-mannose. GTP + D-Mannose 1-phosphate <=> Diphosphate + GDP-mannose (R00885, EC 2.7.7.13). Catalysed by mannose-1-phosphate guanylyltransferase: PADG_01745, PADG_08474.

Further reactions
* D-Fructose 6-phosphate <=> D-Mannose 6-phosphate. D-Mannose 6-phosphate <=> D-Fructose 6-phosphate (R00772, EC 5.3.1.8). Catalysed by mannose-6-phosphate isomerase: PADG_02132.
* D-Fructose => D-Fructose 6-phosphate. ATP + D-Fructose <=> ADP + D-Fructose 6-phosphate (R00760, EC 2.7.1.1). Catalysed by hexokinase: PADG_03813, PADG_00393, PADG_07950.
* D-Fructose 6-phosphate => D-Fructose 1,6-bisphosphate. ATP + D-Fructose 6-phosphate <=> ADP + D-Fructose 1,6-bisphosphate (R00756, EC 2.7.1.11). Catalysed by 6-phosphofructokinase 1: PADG_00192.
* D-Fructose 1,6-bisphosphate => D-Fructose 6-phosphate. D-Fructose 1,6-bisphosphate + H2O <=> D-Fructose 6-phosphate + Orthophosphate (R00762, EC 3.1.3.11). Catalysed by fructose-1,6-bisphosphatase I: PADG_01706.
* D-Fructose 1,6-bisphosphate <=> D-Glyceraldehyde 3-phosphate. D-Fructose 1,6-bisphosphate <=> Glycerone phosphate + D-Glyceraldehyde 3-phosphate (R01068, EC 4.1.2.13). Catalysed by fructose-bisphosphate aldolase, class II: PADG_08012, PADG_00668.
* D-Glyceraldehyde 3-phosphate <=> Glycerone phosphate (R01015, EC 5.3.1.1). Catalysed by triosephosphate isomerase (TIM): PADG_01361, PADG_06906.
* D-Fructose 6-phosphate => beta-D-Fructose 2,6-bisphosphate. ATP + D-Fructose 6-phosphate <=> ADP + beta-D-Fructose 2,6-bisphosphate (R13202, EC 2.7.1.105). Catalysed by 6-phosphofructo-2-kinase: PADG_02089.
* beta-D-Fructose 2,6-bisphosphate => D-Fructose 6-phosphate. beta-D-Fructose 2,6-bisphosphate + H2O <=> D-Fructose 6-phosphate + Orthophosphate (R00763, EC 3.1.3.46). Catalysed by 6-phosphofructo-2-kinase / fructose-2,6-biphosphatase 2: PADG_07202; 6-phosphofructo-2-kinase / fructose-2,6-biphosphatase 4: PADG_06187.
* D-Fructose => D-Fructose 1-phosphate. ATP + D-Fructose <=> ADP + D-Fructose 1-phosphate (R00866, EC 2.7.1.3). Catalysed by ketohexokinase: PADG_00630.
* D-Fructose 1-phosphate <=> Glycerone phosphate + D-Glyceraldehyde (R02568, EC 4.1.2.13). Catalysed by fructose-bisphosphate aldolase, class II: PADG_08012, PADG_00668.
* D-Glyceraldehyde => D-Glyceraldehyde 3-phosphate. ATP + D-Glyceraldehyde <=> ADP + D-Glyceraldehyde 3-phosphate (R01059, EC 2.7.1.28). Catalysed by triose/dihydroxyacetone kinase / FAD-AMP lyase (cyclizing): PADG_06855.
* ADP-mannose => D-Mannose 1-phosphate. ADP-mannose + H2O <=> AMP + D-Mannose 1-phosphate (R02677, EC 3.6.1.21). Catalysed by ADP-sugar diphosphatase: PADG_02184.
* D-Sorbitol <=> D-Fructose. D-Sorbitol + NAD+ <=> D-Fructose + NADH + H+ (R00875, EC 1.1.1.14). Catalysed by L-iditol 2-dehydrogenase: PADG_06722.
* D-Allose 6-phosphate <=> D-Allulose 6-phosphate (R09030, EC 5.3.1.6). Catalysed by ribose 5-phosphate isomerase B: PADG_01360.
* L-Sorbose => D-Sorbitol. D-Sorbitol + NADP+ <=> L-Sorbose + NADPH + H+ (R07346, EC 1.1.1.289). Catalysed by sorbose reductase: PADG_07435.
* D-Mannitol 1-phosphate <=> D-Fructose 6-phosphate. D-Mannitol 1-phosphate + NAD+ <=> D-Fructose 6-phosphate + NADH + H+ (R00758, EC 1.1.1.17). Catalysed by mannitol-1-phosphate 5-dehydrogenase: PADG_01372.

Modules complete in this genome
* GDP-Man biosynthesis, Man => GDP-Man (M01015)
* GDP-Man biosynthesis, Fru-6P => GDP-Man (M01000)
